Galactose metabolism in Spirosoma pollinicola

Class: Carbohydrate metabolism. Proteins placed by automatic annotation (unreviewed entries).

Member: galactokinase (EC 2.7.1.6). Genes: galK (CWM47_18035, A0A2K8Z103)
  alpha-D-galactose + ATP = alpha-D-galactose 1-phosphate + ADP + H(+) [RHEA:13553]
Member: UDP-glucose 4-epimerase (EC 5.1.3.2). Genes: galE (CWM47_16015, A0A2K8YZZ0)
  UDP-alpha-D-glucose = UDP-alpha-D-galactose [RHEA:22168]
